Methylglyoxal Metabolism in Belnapia rosea CGMCC 1 10758
Subsystem of EMBL GEMs Belnapia rosea CGMCC 1 10758, a genome-scale metabolic model of Belnapia rosea CGMCC 1 10758. It holds 5 reactions and 9 genes.
The model file names no subsystems; reactions are grouped by the subsystem or pathway that their identifiers have in BiGG, VMH, KEGG or MetaCyc, so a group may be only a fragment of its pathway.

1. Lacaldehyde reductase (R-propane-1,2-diol forming) (LCARR), EC 1.1.1.77
   H+ + D-Lactaldehyde + NADH ⇌ (R)-Propane-1,2-diol + NAD+  (cytosol)
   Genes: WP_090562110.1

2. Methylglyoxal synthase (MGSA), EC 4.2.3.3
   Dihydroxyacetone phosphate → Methylglyoxal + Phosphate  (cytosol)
   Genes: WP_090562190.1 (can also be spontaneous)

3. Aldose reductase (methylglyoxal) (ALR2), EC 1.1.1.-
   H+ + Methylglyoxal + NADPH → Acetol + NADP+  (cytosol)
   Genes: WP_090560634.1 or WP_090561264.1 or WP_090562548.1 or WP_090570867.1

4. Lactoylglutathione lyase (LGTHL), EC 4.4.1.5
   Reduced glutathione + Methylglyoxal → (R)-S-Lactoylglutathione  (cytosol)
   Genes: WP_090562161.1 or WP_090566966.1

5. Hydroxyacylglutathione hydrolase (GLYOX), EC 3.1.2.6
   H2O + (R)-S-Lactoylglutathione → Reduced glutathione + H+ + D-Lactate  (cytosol)
   Genes: WP_090571126.1

Genes: WP_090560634.1, WP_090561264.1, WP_090562548.1, WP_090570867.1, WP_090571126.1, WP_090562110.1, WP_090562161.1, WP_090566966.1, WP_090562190.1